Vibrio cholerae infection - Delphinapterus leucas (beluga whale)
KEGG pathway dle05110
Organism: Delphinapterus leucas (beluga whale) (Eukaryotes > Animals > Mammals > Artiodactyla)
The steps and any description are KEGG's general ones. This genome's genes are matched to them by orthology.
Class: Human Diseases > Infectious disease: bacterial

Interactions and regulation (reference wiring, genes placed by orthology)
  Key: -> activation, -| inhibition, => induced expression, =| repressed expression, --- binding, -+- dissociation, ..> indirect effect, -/- lost interaction, ... state change.
  ATP6V1A group (ATP6V1A, ATP6V1B1, ATP6V1B2, ATP6V1C2, ATP6V1C1, ATP6V1D, ATP6V1E1, ATP6V1F, ATP6V1G3, ATP6V1G2, ATP6V1G1, ATP6V0E2, ATP6V0E1, ATP6V0A1, ATP6V0A4, TCIRG1, ATP6V0A2, ATP6V0D2, ATP6V0D1, ATP6V1H, ATP6AP1, ATP6V0C, ATP6V0B) -> H+ (phosphorylation)
  ERO1A -> PDIA4
  GNAS/111186746 [GNAS] -> ADCY3/ADCY9
  KCNQ1 -> Potassium cation (phosphorylation)
  KCNQ1 -> PRKACA/PRKACB; SLC12A2; ADCY3/ADCY9 (phosphorylation) via 3',5'-Cyclic AMP
  PRKACA/PRKACB -> ADCY3/ADCY9 (phosphorylation) via 3',5'-Cyclic AMP
  PRKACA/PRKACB -> CFTR (phosphorylation)
  CFTR -> Cl- (phosphorylation)
  SLC12A2 -> Potassium cation; Sodium cation; Cl- (phosphorylation)
  SLC12A2 -> PRKACA/PRKACB; ADCY3/ADCY9 (phosphorylation) via 3',5'-Cyclic AMP
  PRKCA -> PLCG1/PLCG2 (phosphorylation) via Diacylglycerol
  PRKCA -> ACTB/ACTG1 (phosphorylation)

Genes
  PLCG1 (111184170): 1-phosphatidylinositol 4,5-bisphosphate phosphodiesterase gamma-1 isoform X1 [K01116; EC 3.1.4.11]
  ATP6V1H (111165851): V-type proton ATPase subunit H isoform X1 [K02144]
  ATP6V1A (111164226): V-type proton ATPase catalytic subunit A [K02145; EC 7.1.2.2]
  ATP6V0D2 (111164943): V-type proton ATPase subunit d 2 [K02146]
  ATP6V0D1 (111179634): V-type proton ATPase subunit d 1 isoform X1 [K02146]
  ATP6V1B1 (111167895): V-type proton ATPase subunit B, kidney isoform [K02147]
  ATP6V1B2 (111168992): V-type proton ATPase subunit B, brain isoform [K02147]
  ATP6V1C2 (111164453): V-type proton ATPase subunit C 2 isoform X1 [K02148]
  ATP6V1C1 (111180364): V-type proton ATPase subunit C 1 isoform X1 [K02148]
  ATP6V1D (111173049): V-type proton ATPase subunit D isoform X1 [K02149]
  ATP6V1E1 (111176589): V-type proton ATPase subunit E 1 [K02150]
  ATP6V1F (111178650): V-type proton ATPase subunit F [K02151]
  ATP6V1G3 (111168339): V-type proton ATPase subunit G 3 [K02152]
  ATP6V1G2 (111170660): V-type proton ATPase subunit G 2 [K02152]
  ATP6V1G1 (111177288): V-type proton ATPase subunit G 1 [K02152]
  ATP6V0E2 (111177071): V-type proton ATPase subunit e 2 [K02153]
  ATP6V0E1 (111185469): V-type proton ATPase subunit e 1 [K02153]
  ATP6V0A1 (111166249): V-type proton ATPase 116 kDa subunit a isoform X1 [K02154]
  ATP6V0A4 (111182722): V-type proton ATPase 116 kDa subunit a [K02154]
  TCIRG1 (111183651): V-type proton ATPase 116 kDa subunit a isoform X1 [K02154]
  ATP6V0A2 (111186888): V-type proton ATPase 116 kDa subunit a isoform X1 [K02154]
  ATP6V0C (111185201): V-type proton ATPase 16 kDa proteolipid subunit [K02155]
  PRKCA (111182917): protein kinase C alpha type isoform X1 [K02677; EC 2.7.11.13]
  ATP6V0B (111175714): V-type proton ATPase 21 kDa proteolipid subunit isoform X1 [K03661]
  ATP6AP1 (111170959): V-type proton ATPase subunit S1 [K03662]
  PRKACA (111166674): cAMP-dependent protein kinase catalytic subunit alpha [K04345; EC 2.7.11.11]
  PRKACB (111178380): cAMP-dependent protein kinase catalytic subunit beta isoform X1 [K04345; EC 2.7.11.11]
  GNAS (111186741): guanine nucleotide-binding protein G(s) subunit alpha isoforms XLas isoform X1 [K04632]
  111186746: neuroendocrine secretory protein 55 [K04632]
  KCNQ1 (111183613): potassium voltage-gated channel subfamily KQT member 1 isoform X1 [K04926]
  CFTR (111179250): cystic fibrosis transmembrane conductance regulator [K05031; EC 5.6.1.6]
  ACTB (111170344): actin, cytoplasmic 1 [K05692]
  ACTG1 (111182710): actin, cytoplasmic 2 [K05692]
  TJP1 (111164686): tight junction protein ZO-1 isoform X1 [K05701]
  PLCG2 (111179463): 1-phosphatidylinositol 4,5-bisphosphate phosphodiesterase gamma-2 [K05859; EC 3.1.4.11]
  TJP2 (111174618): tight junction protein 2 [K06098]
  SEC61G (111184549): protein transport protein Sec61 subunit gamma [K07342]
  ARF1 (111169311): ADP-ribosylation factor 1 [K07937]
  111182578: ADP-ribosylation factor 2 isoform X1 [K07937]
  ADCY3 (111175000): adenylate cyclase type 3 isoform X1 [K08043; EC 4.6.1.1]
  ADCY9 (111185250): adenylate cyclase type 9 [K08049; EC 4.6.1.1]
  SEC61B (111188085): protein transport protein Sec61 subunit beta [K09481]
  PDIA4 (111177187): protein disulfide-isomerase A4 [K09582; EC 5.3.4.1]
  KDELR1 (111180668): ER lumen protein-retaining receptor 1 [K10949]
  KDELR2 (111181884): ER lumen protein-retaining receptor 2 [K10949]
  KDELR3 (111186475): ER lumen protein-retaining receptor 3 isoform X2 [K10949]
  ERO1A (111173151): ERO1-like protein alpha [K10950; EC 1.8.4.-]
  SLC12A2 (111182386): solute carrier family 12 member 2 isoform X1 [K10951]
  SEC61A1 (111168794): protein transport protein Sec61 subunit alpha isoform X1 [K10956]
  SEC61A2 (111178002): protein transport protein Sec61 subunit alpha isoform X1 [K10956]
